A KEGG organism pathway
Organism: Mariluticola halotolerans (Prokaryotes > Bacteria > Alphaproteobacteria > Mariluticola)
The steps and any description are KEGG's general ones. This genome's genes are matched to them by orthology.

[Reaction sequence 1]
Step 1: beta-D-Glucose 6-phosphate => D-Glucono-1,5-lactone 6-phosphate. beta-D-Glucose 6-phosphate + NADP+ <=> D-Glucono-1,5-lactone 6-phosphate + NADPH + H+ (R02736, EC 1.1.1.363, 1.1.1.49). Catalysed by glucose-6-phosphate 1-dehydrogenase: zwf (L1P08_09240). Alternatively: beta-D-Glucose 6-phosphate + NAD+ <=> D-Glucono-1,5-lactone 6-phosphate + NADH + H+ (R10907, EC 1.1.1.363). Catalysed by glucose-6-phosphate 1-dehydrogenase: zwf.
Step 2: D-Glucono-1,5-lactone 6-phosphate => 6-Phospho-D-gluconate. D-Glucono-1,5-lactone 6-phosphate + H2O <=> 6-Phospho-D-gluconate (R02035, EC 3.1.1.31). Catalysed by 6-phosphogluconolactonase: pgl (L1P08_09235).
Step 3: 6-Phospho-D-gluconate => D-Ribulose 5-phosphate. 6-Phospho-D-gluconate + NADP+ <=> D-Ribulose 5-phosphate + CO2 + NADPH + H+ (R01528, EC 1.1.1.44). Catalysed by 6-phosphogluconate dehydrogenase: gndA (L1P08_05020). Alternatively: 6-Phospho-D-gluconate + NAD+ <=> D-Ribulose 5-phosphate + CO2 + NADH + H+ (R10221, EC 1.1.1.343). Catalysed by 6-phosphogluconate dehydrogenase: gndA.
Step 4: D-Ribulose 5-phosphate <=> D-Xylulose 5-phosphate (R01529, EC 5.1.3.1). Catalysed by ribulose-phosphate 3-epimerase: rpe (L1P08_05105).
Step 5: From the product of step 3: D-Ribulose 5-phosphate <=> D-Ribose 5-phosphate. D-Ribose 5-phosphate <=> D-Ribulose 5-phosphate (R01056, EC 5.3.1.6). Catalysed by ribose 5-phosphate isomerase A: rpiA (L1P08_02045).
Step 6: D-Ribose 5-phosphate + D-Xylulose 5-phosphate <=> Sedoheptulose 7-phosphate + D-Glyceraldehyde 3-phosphate. Sedoheptulose 7-phosphate + D-Glyceraldehyde 3-phosphate <=> D-Ribose 5-phosphate + D-Xylulose 5-phosphate (R01641, EC 2.2.1.1). Catalysed by transketolase: tkt (L1P08_13920), L1P08_15930, L1P08_15935.
Step 7: Sedoheptulose 7-phosphate + D-Glyceraldehyde 3-phosphate <=> D-Erythrose 4-phosphate + D-Fructose 6-phosphate (R08575, EC 2.2.1.2). Catalysed by transaldolase: fsa (L1P08_07960), tal (L1P08_10275).
Step 8: D-Erythrose 4-phosphate + D-Xylulose 5-phosphate <=> D-Fructose 6-phosphate + D-Glyceraldehyde 3-phosphate. D-Fructose 6-phosphate + D-Glyceraldehyde 3-phosphate <=> D-Erythrose 4-phosphate + D-Xylulose 5-phosphate (R01067, EC 2.2.1.1). Catalysed by transketolase: tkt, L1P08_15930, L1P08_15935.
Step 9: D-Fructose 6-phosphate <=> alpha-D-Glucose 6-phosphate. alpha-D-Glucose 6-phosphate <=> D-Fructose 6-phosphate (R13199, EC 5.3.1.9). Catalysed by glucose-6-phosphate isomerase: pgi (L1P08_03370).
Step 10: alpha-D-Glucose 6-phosphate <=> beta-D-Glucose 6-phosphate (R02739, EC 5.3.1.9). Catalysed by glucose-6-phosphate isomerase: pgi.

[Reaction sequence 2]
Step 1: beta-D-Glucose 6-phosphate => D-Glucono-1,5-lactone 6-phosphate. Reaction R02736 (zwf), as in step 1 of reaction sequence 1.
Step 2: D-Glucono-1,5-lactone 6-phosphate => 6-Phospho-D-gluconate. Reaction R02035 (pgl), as in step 2 of reaction sequence 1.
Step 3: 6-Phospho-D-gluconate => 2-Dehydro-3-deoxy-6-phospho-D-gluconate. 6-Phospho-D-gluconate <=> 2-Dehydro-3-deoxy-6-phospho-D-gluconate + H2O (R02036, EC 4.2.1.12). Catalysed by phosphogluconate dehydratase: edd (L1P08_09230).
Step 4: 2-Dehydro-3-deoxy-6-phospho-D-gluconate <=> D-Glyceraldehyde 3-phosphate + Pyruvate (R05605, EC 4.1.2.14). Catalysed by 2-dehydro-3-deoxyphosphogluconate aldolase / (4S)-4-hydroxy-2-oxoglutarate aldolase: eda (L1P08_13290).

[Further reactions]
  D-Fructose 1,6-bisphosphate <=> D-Glyceraldehyde 3-phosphate. D-Fructose 1,6-bisphosphate <=> Glycerone phosphate + D-Glyceraldehyde 3-phosphate (R01068, EC 4.1.2.13). Catalysed by fructose-bisphosphate aldolase, class II: fba (L1P08_06085).
  D-Ribose 5-phosphate <=> 5-Phospho-alpha-D-ribose 1-diphosphate. ATP + D-Ribose 5-phosphate <=> AMP + 5-Phospho-alpha-D-ribose 1-diphosphate (R01049, EC 2.7.6.1). Catalysed by ribose-phosphate pyrophosphokinase: L1P08_00080.
  2-Dehydro-3-deoxy-D-gluconate => 2-Dehydro-3-deoxy-6-phospho-D-gluconate. ATP + 2-Dehydro-3-deoxy-D-gluconate <=> ADP + 2-Dehydro-3-deoxy-6-phospho-D-gluconate (R01541, EC 2.7.1.45). Catalysed by 2-dehydro-3-deoxygluconokinase: L1P08_08535.
  D-Fructose 1,6-bisphosphate => D-Fructose 6-phosphate. D-Fructose 1,6-bisphosphate + H2O <=> D-Fructose 6-phosphate + Orthophosphate (R00762, EC 3.1.3.11). Catalysed by fructose-1,6-bisphosphatase I: L1P08_06080.
  alpha-D-Glucose 6-phosphate <=> beta-D-Fructose 6-phosphate (R02740, EC 5.3.1.9). Catalysed by glucose-6-phosphate isomerase: pgi.
  D-Gluconic acid => 6-Phospho-D-gluconate. ATP + D-Gluconic acid <=> ADP + 6-Phospho-D-gluconate (R01737, EC 2.7.1.12). Catalysed by gluconokinase: L1P08_05045.
  D-Glycerate => 2-Phospho-D-glycerate. D-Glycerate + ATP <=> 2-Phospho-D-glycerate + ADP (R08572, EC 2.7.1.165). Catalysed by glycerate 2-kinase: L1P08_06775.
  D-Glucono-1,5-lactone => D-Gluconic acid. D-Glucono-1,5-lactone + H2O <=> D-Gluconic acid (R01519, EC 3.1.1.17). Catalysed by gluconolactonase: L1P08_13195, L1P08_14780.
  D-Ribose <=> D-Ribose 5-phosphate. ATP + D-Ribose <=> ADP + D-Ribose 5-phosphate (R01051, EC 2.7.1.15). Catalysed by ribokinase: L1P08_09855.
  alpha-D-Ribose 1-phosphate <=> D-Ribose 5-phosphate (R01057, EC 5.4.2.2, 5.4.2.7). Catalysed by phosphoglucomutase: L1P08_00720; phosphopentomutase: L1P08_09140.
  2-Deoxy-D-ribose 1-phosphate <=> 2-Deoxy-D-ribose 5-phosphate (R02749, EC 5.4.2.7). Catalysed by phosphopentomutase: L1P08_09140.
  2-Deoxy-D-ribose 5-phosphate <=> D-Glyceraldehyde 3-phosphate. 2-Deoxy-D-ribose 5-phosphate <=> D-Glyceraldehyde 3-phosphate + Acetaldehyde (R01066, EC 4.1.2.4). Catalysed by deoxyribose-phosphate aldolase: deoC (L1P08_09155).
  Deoxyribose <=> 2-Deoxy-D-ribose 5-phosphate. 2-Deoxy-D-ribose 5-phosphate + ADP <=> Deoxyribose + ATP (R02750, EC 2.7.1.15). Catalysed by ribokinase: L1P08_09855.
  D-Glucose => D-Glucono-1,5-lactone. D-Glucose + Ubiquinone <=> D-Glucono-1,5-lactone + Ubiquinol (R06620, EC 1.1.5.2). Catalysed by quinoprotein glucose dehydrogenase: L1P08_00525.
  D-Ribose 1,5-bisphosphate => 5-Phospho-alpha-D-ribose 1-diphosphate. D-Ribose 1,5-bisphosphate + ATP <=> 5-Phospho-alpha-D-ribose 1-diphosphate + ADP (R06836, EC 2.7.4.23). Catalysed by ribose 1,5-bisphosphokinase: phnN (L1P08_00595).

This pathway is Pentose phosphate pathway - Mariluticola halotolerans.
KEGG pathway mhar00030
Class: Metabolism > Carbohydrate metabolism

[Modules complete in this genome]
  Glucuronate degradation, glucuronate => pyruvate + glyceraldehyde-3P (M00061)
  Pentose phosphate pathway (Pentose phosphate cycle) (M00004)
  PRPP biosynthesis, ribose-5P => PRPP (M00005)
  Pentose phosphate pathway, oxidative phase, glucose-6P => ribulose-5P (M00006)
  Pentose phosphate pathway, non-oxidative phase, fructose-6P => ribose-5P (M00007)
  Entner-Doudoroff pathway, glucose-6P => glyceraldehyde-3P + pyruvate (M00008)
